A KEGG organism pathway
Organism: Mycobacteroides abscessus subsp. massiliense CCUG 48898 = JCM 15300 (Prokaryotes > Bacteria > Actinomycetota > Mycobacteroides)
Derived from the reference map by orthology, which does not show that the pathway is active here.

Reactions:
- Chorismate => 2-Amino-2-deoxyisochorismate. 2-Amino-2-deoxyisochorismate + L-Glutamate <=> Chorismate + L-Glutamine (R08956, EC 2.6.1.86). Catalysed by 2-amino-4-deoxychorismate synthase: MMASJCM_0295.
- 2-Amino-2-deoxyisochorismate => (5S,6S)-6-Amino-5-hydroxycyclohexa-1,3-diene-1-carboxylate. 2-Amino-2-deoxyisochorismate + H2O <=> (5S,6S)-6-Amino-5-hydroxycyclohexa-1,3-diene-1-carboxylate + Pyruvate (R11463, EC 3.3.2.15). Catalysed by trans-2,3-dihydro-3-hydroxyanthranilic acid synthase: MMASJCM_0294.
- 5-Methylphenazine-1-carboxylate => Pyocyanine. 5-Methylphenazine-1-carboxylate + NADH + Oxygen <=> Pyocyanine + NAD+ + CO2 + H2O (R11346, EC 1.14.13.218). Catalysed by 5-methylphenazine-1-carboxylate 1-monooxygenase: MMASJCM_2192.
- Chorismate => Anthranilate. Chorismate + L-Glutamine <=> Anthranilate + Pyruvate + L-Glutamate (R00986, EC 4.1.3.27). Catalysed by anthranilate synthase component I: MMASJCM_2623.
- Phenazine-1-carboxylate => 1-Hydroxyphenazine. Phenazine-1-carboxylate + NADH + Oxygen + H+ <=> 1-Hydroxyphenazine + NAD+ + CO2 + H2O (R11578, EC 1.14.13.218). Catalysed by 5-methylphenazine-1-carboxylate 1-monooxygenase: MMASJCM_2192.

Name of this pathway: Phenazine biosynthesis - Mycobacteroides abscessus subsp. massiliense CCUG 48898 = JCM 15300
KEGG pathway mabl00405
Class: Metabolism > Biosynthesis of other secondary metabolites
